Pentose phosphate pathway in Streptomyces smaragdinus

Class: Carbohydrate degradation. Proteins placed by automatic annotation (unreviewed entries).

Sub-pathway: D-glyceraldehyde 3-phosphate and beta-D-fructose 6-phosphate from D-ribose 5-phosphate and D-xylulose 5-phosphate (non-oxidative stage)
Step 2 of 3: transaldolase (EC 2.2.1.2). Genes: tal_2 (SRB5_25150, A0A7K0CH97)
  D-sedoheptulose 7-phosphate + D-glyceraldehyde 3-phosphate = D-erythrose 4-phosphate + beta-D-fructose 6-phosphate [RHEA:17053]

Sub-pathway: D-ribulose 5-phosphate from D-glucose 6-phosphate (oxidative stage)
Step 1 of 3: glucose-6-phosphate dehydrogenase (NADP(+)) (EC 1.1.1.49); glucose-6-phosphate dehydrogenase [NAD(P)(+)] (EC 1.1.1.363). Genes: zwf1 (SRB5_08350, A0A7K0CC90), zwf2 (SRB5_25140, A0A7K0CFX9)
  D-glucose 6-phosphate + NADP(+) = 6-phospho-D-glucono-1,5-lactone + NADPH + H(+) [RHEA:15841]
Step 2 of 3: 6-phosphogluconolactonase (EC 3.1.1.31). Genes: pgl_2 (SRB5_25120, A0A7K0CFX3)
  6-phospho-D-glucono-1,5-lactone + H2O = 6-phospho-D-gluconate + H(+) [RHEA:12556]
